A KEGG organism pathway
Organism: Marinobacter shengliensis (Prokaryotes > Bacteria > other Gammaproteobacteria > Marinobacter)
Projected from a reference pathway through KEGG orthologs, so not all of it need apply to this organism.

## Genes
wecA (MAALD49_25670): undecaprenyl-phosphate alpha-N-acetylglucosaminyl 1-phosphate transferase [K02851; EC 2.7.8.33, 2.7.8.35]
rfe (MAALD49_25680): undecaprenyl-phosphate alpha-N-acetylglucosaminyl 1-phosphate transferase [K02851; EC 2.7.8.33, 2.7.8.35]
wecG (MAALD49_25760): UDP-N-acetyl-D-mannosaminuronic acid transferase [K02852; EC 2.4.1.180]
MAALD49_22160: serine acetyltransferase [K00640; EC 2.3.1.30]
MAALD49_25840: hypothetical protein [K00640; EC 2.3.1.30]

This pathway is Exopolysaccharide biosynthesis - Marinobacter shengliensis.
KEGG pathway mshe00543
Class: Metabolism > Glycan biosynthesis and metabolism
